L-isoleucine biosynthesis II in Pylaiella littoralis
Subsystem of 16bestgem Pylaiella littoralis, a genome-scale metabolic model of Pylaiella littoralis. It holds 4 reactions and 7 genes.

reaction | equation | compartment | EC | gene rule | PMID
ACETOOHBUTSYN-RXN: 2-aceto-2-hydroxy-butyrate synthase | H+ + pyruvate + 2-oxobutanoate => (S)-2-aceto-2-hydroxybutanoate + CO2 | cytosol | - | P_littoralis_Contig172_2_1 | -
BRANCHED-CHAINAMINOTRANSFERILEU-RXN: L-Isoleucine:2-oxoglutarate aminotransferase | L-isoleucine + 2-oxoglutarate <=> L-glutamate + (3S)-3-methyl-2-oxopentanoate | cytosol | - | (P_littoralis_Contig91_155_1) or (P_littoralis_Contig229_67_2) or (P_littoralis_Contig91_174_1) | -
DIHYDROXYMETVALDEHYDRAT-RXN: 2,3-Dihydroxy-3-methylvalerate dehydratase | (R)-2,3-dihydroxy-3-methylpentanoate => (3S)-3-methyl-2-oxopentanoate + H2O | cytosol | - | P_littoralis_Contig70_107_1 | -
R-2-METHYLMALATE-DEHYDRATASE-RXN: (R)-2-Methylmalate hydro-lyase | (R)-citramalate <=> citraconate + H2O | cytosol | - | (P_littoralis_Contig201_34_1) or (P_littoralis_Contig246_20_3) | -

Genes: P_littoralis_Contig172_2_1, P_littoralis_Contig91_155_1, P_littoralis_Contig229_67_2, P_littoralis_Contig91_174_1, P_littoralis_Contig70_107_1, P_littoralis_Contig201_34_1, P_littoralis_Contig246_20_3